Organism: Conexibacter woesei DSM 14684, genome GCF_000025265.1 (Actinomycetota); 1 of 26 orthologous groups of one pathway present.

- PsbV, Photosystem II cytochrome c550, PsbV (COG5738): CWOE_RS31180 (WP_012935712.1, 165 aa)
Not found in this genome: PsbA (COG5716), PsbB (COG5717), PsbC (COG5718), PsbD (COG5719), PsbE (COG5720), PsbF (COG5721), PsbH (COG5722), PsbI (COG5723), PsbJ (COG5724), PsbK (COG5725), PsbL (COG5726), PsbM (COG5727), PsbN (COG5728), PsbO (COG5729), PsbP (COG5730), PsbT (COG5731), PsbW (COG5732), PsbX (COG5733), PsbY (COG5734), PsbZ (COG5735), Psb27 (COG5736), PsbU (COG5737), PsbQ (COG5739), THF1 (COG5740), Ycf12 (COG5741)

Pathway or system: Photosystem II.
